IMP biosynthesis via de novo pathway in Nitratireductor indicus C115

Class: Purine metabolism. Proteins placed by automatic annotation (unreviewed entries).

Sub-pathway: IMP from 5-formamido-1-(5-phospho-D-ribosyl)imidazole-4-carboxamide
Step 1 of 1: IMP cyclohydrolase (EC 3.5.4.10); phosphoribosylaminoimidazolecarboxamide formyltransferase (EC 2.1.2.3). Genes: purH (NA8A_12670, K2NRB8)
  IMP + H2O = 5-formamido-1-(5-phospho-D-ribosyl)imidazole-4-carboxamide [RHEA:18445]
  (6R)-10-formyltetrahydrofolate + 5-amino-1-(5-phospho-beta-D-ribosyl)imidazole-4-carboxamide = 5-formamido-1-(5-phospho-D-ribosyl)imidazole-4-carboxamide + (6S)-5,6,7,8-tetrahydrofolate [RHEA:22192]

Sub-pathway: N(1)-(5-phospho-D-ribosyl)glycinamide from 5-phospho-alpha-D-ribose 1-diphosphate
Step 1 of 2: amidophosphoribosyltransferase (EC 2.4.2.14). Genes: purF (NA8A_09634, K2NYD8)
  5-phospho-beta-D-ribosylamine + L-glutamate + diphosphate = 5-phospho-alpha-D-ribose 1-diphosphate + L-glutamine + H2O [RHEA:14905]
Step 2 of 2: phosphoribosylamine--glycine ligase (EC 6.3.4.13). Genes: purD (NA8A_15976, K2NPS1)
  5-phospho-beta-D-ribosylamine + glycine + ATP = N(1)-(5-phospho-beta-D-ribosyl)glycinamide + ADP + phosphate + H(+) [RHEA:17453]

Sub-pathway: N(2)-formyl-N(1)-(5-phospho-D-ribosyl)glycinamide from N(1)-(5-phospho-D-ribosyl)glycinamide (10-formyl THF route)
Step 1 of 1: phosphoribosylglycinamide formyltransferase 1 (EC 2.1.2.2). Genes: purN (NA8A_09404, K2N5X9)
  N(1)-(5-phospho-beta-D-ribosyl)glycinamide + (6R)-10-formyltetrahydrofolate = N(2)-formyl-N(1)-(5-phospho-beta-D-ribosyl)glycinamide + (6S)-5,6,7,8-tetrahydrofolate + H(+) [RHEA:15053]

Sub-pathway: 5-amino-1-(5-phospho-D-ribosyl)imidazole from N(2)-formyl-N(1)-(5-phospho-D-ribosyl)glycinamide
Step 1 of 2: phosphoribosylformylglycinamidine synthase (EC 6.3.5.3). Genes: purL (NA8A_17980, K2N0S3), purS (NA8A_18010, K2NTJ0)
  N(2)-formyl-N(1)-(5-phospho-beta-D-ribosyl)glycinamide + L-glutamine + ATP + H2O = 2-formamido-N(1)-(5-O-phospho-beta-D-ribosyl)acetamidine + L-glutamate + ADP + phosphate + H(+) [RHEA:17129]
Step 1 of 2: phosphoribosylformylglycinamidine synthase (EC 6.3.5.3); glutaminase (EC 3.5.1.2). Genes: purQ (NA8A_18005, K2N0U7)
  N(2)-formyl-N(1)-(5-phospho-beta-D-ribosyl)glycinamide + L-glutamine + ATP + H2O = 2-formamido-N(1)-(5-O-phospho-beta-D-ribosyl)acetamidine + L-glutamate + ADP + phosphate + H(+) [RHEA:17129]
  L-glutamine + H2O = L-glutamate + NH4(+) [RHEA:15889]
Step 2 of 2: phosphoribosylformylglycinamidine cyclo-ligase (EC 6.3.3.1). Genes: purM (NA8A_09399, K2PP62)
  2-formamido-N(1)-(5-O-phospho-beta-D-ribosyl)acetamidine + ATP = 5-amino-1-(5-phospho-beta-D-ribosyl)imidazole + ADP + phosphate + H(+) [RHEA:23032]

Sub-pathway: 5-amino-1-(5-phospho-D-ribosyl)imidazole-4-carboxylate from 5-amino-1-(5-phospho-D-ribosyl)imidazole (N5-CAIR route)
Step 1 of 2: 5-(carboxyamino)imidazole ribonucleotide synthase (EC 6.3.4.18). Genes: purK (NA8A_20227, K2MZ03)
  5-amino-1-(5-phospho-beta-D-ribosyl)imidazole + hydrogencarbonate + ATP = 5-carboxyamino-1-(5-phospho-D-ribosyl)imidazole + ADP + phosphate + 2 H(+) [RHEA:19317]
Step 2 of 2: 5-(carboxyamino)imidazole ribonucleotide mutase (EC 5.4.99.18). Genes: purE (NA8A_20232, K2NRN9)
  5-carboxyamino-1-(5-phospho-D-ribosyl)imidazole + H(+) = 5-amino-1-(5-phospho-D-ribosyl)imidazole-4-carboxylate [RHEA:13193]

Sub-pathway: 5-amino-1-(5-phospho-D-ribosyl)imidazole-4-carboxamide from 5-amino-1-(5-phospho-D-ribosyl)imidazole-4-carboxylate
Step 1 of 2: phosphoribosylaminoimidazolesuccinocarboxamide synthase (EC 6.3.2.6). Genes: purC (NA8A_18015, K2NP03)
  5-amino-1-(5-phospho-D-ribosyl)imidazole-4-carboxylate + L-aspartate + ATP = (2S)-2-[5-amino-1-(5-phospho-beta-D-ribosyl)imidazole-4-carboxamido]succinate + ADP + phosphate + 2 H(+) [RHEA:22628]
Step 2 of 2: adenylosuccinate lyase (EC 4.3.2.2). Genes: NA8A_08909 (K2NTY5)
  N(6)-(1,2-dicarboxyethyl)-AMP = fumarate + AMP [RHEA:16853]
  (2S)-2-[5-amino-1-(5-phospho-beta-D-ribosyl)imidazole-4-carboxamido]succinate = 5-amino-1-(5-phospho-beta-D-ribosyl)imidazole-4-carboxamide + fumarate [RHEA:23920]

Sub-pathway: formate from 10-formyl-5,6,7,8-tetrahydrofolate
Step 1 of 1: formyltetrahydrofolate deformylase (EC 3.5.1.10). Genes: purU (NA8A_06679, K2NYQ5)
  (6R)-10-formyltetrahydrofolate + H2O = (6S)-5,6,7,8-tetrahydrofolate + formate + H(+) [RHEA:19833]
